A KEGG organism pathway
Organism: Perca flavescens (yellow perch) (Eukaryotes > Animals > Fishes > other Teleostei)
Genes are placed on KEGG's reference pathway by orthology. The organism may not use every step.

Interactions and regulation (reference wiring, genes placed by orthology)
* Key: -> activation, -| inhibition, => induced expression, =| repressed expression, --- binding, -+- dissociation, ..> indirect effect, -/- lost interaction, ... state change.
* bmp16 group (bmp16, admp, bmp2b, bmp4, bmp6, 114547607 [BMP2]) -> bmpr1a group (bmpr1a, bmpr1bb, bmpr1ba, acvr1l, acvr1)
* bmpr1a group -> smad1/smad5/smad9 (phosphorylation)
* bmpr1a group --- bmpr2/acvr2ab/acvr2aa; the complex of hjv + neo1a
* inhbb/114554436 [INHBB]/114551010 [INHBB] -> bmpr1a group
* the complex of smad10a/smad4a/114555571 [SMAD4] + smad1/smad5/smad9 => hamp/114556991 [HAMP]/114557338 [HAMP]
* the complex of Fe3+ + tfa -> tfr1a/tfr1b
* tfr1a/tfr1b -> tfr2
* tfr2 --- hjv
* Fe3+ --- tfa
* neo1a --- hjv
* rgma/rgmd/rgmb --- bmpr1a group
* smad1/smad5/smad9 -> smad10a/smad4a/114555571 [SMAD4]
* grem1b/grem2a/grem1a -| admp group (bmp16, admp, bmp2b, bmp4, bmp5, bmp6, bmp7b, bmp8a, gdf5, gdf6b, gdf6a, amh, 114547607 [BMP2], 114554141 [BMP7])
* admp group -> bmpr2
* nbl1 -| admp group
* chrd -| admp group
* bmp2b group (bmp16, admp, bmp2b, bmp4, 114547607 [BMP2]) -> bmpr1a group
* nog1/nog2/nog3 -| admp group
* bambia -| bmpr1a group
* the complex of smad10a/smad4a/114555571 [SMAD4] + smad1/smad5/smad9 => id1 group (id1, id2a, id3, id4, 114556322 [ID1])
* mapk3/mapk1 -| smad1/smad5/smad9; smad3a/smad3b/114556042 [SMAD2]
* smad3a/smad3b/114556042 [SMAD2] -> smad10a/smad4a/114555571 [SMAD4]
* thbs1a/thbs1b -| ltbp1
* ltbp1 -| tgfb1a group (tgfb1a, tgfb5, tgfb2, tgfb3, 114573007 [TGFB3])
* tgfb1a group -> tgfbr2b/tgfbr2l/114556613 [TGFBR2]
* tgfbr2b/tgfbr2l/114556613 [TGFBR2] -> rhoaa group (rhoaa, rhoab, rhoca, 114558364 [RHOA], 114558365 [RHOA], 114553877 [RHOA]); ppp2r1bb group (ppp2r1bb, ppp2cab, 114555270 [PPP2C], 114562339 [PPP2C])
* ppp2r1bb group -> rps6kb1b/rps6kb1a/114571970 [RPS6KB] (dephosphorylation)
* rhoaa group -> rock1
* dcn -| tgfb1a group
* 114568210 [TNF] -> smad6b/smad6a/smad7 (indirect effect)
* smad6b/smad6a/smad7 -| smad3a/smad3b/114556042 [SMAD2]; smad1/smad5/smad9
* smad6b/smad6a/smad7 --- smurf2/smurf1/114571256 [SMURF]
* smurf2/smurf1/114571256 [SMURF] -| the complex of tgfbr2b/tgfbr2l/114556613 [TGFBR2] + tgfbr1b
* bambia -| tgfbr1b
* tgfbr1b -> smad3a/smad3b/114556042 [SMAD2] (phosphorylation)
* zfyve9a/zfyve16/zfyve9b -+- smad3a/smad3b/114556042 [SMAD2]
* the complex of smad10a/smad4a/114555571 [SMAD4] + smad3a/smad3b/114556042 [SMAD2] -> the complex of tfdp1a + e2f4/e2f5/114566169 [E2F4_5] + rbl1/rbl2
* the complex of tfdp1a + e2f4/e2f5/114566169 [E2F4_5] + rbl1/rbl2 =| myca/114565462 [MYC]
* myca/114565462 [MYC] -| cdkn2
* the complex of skp1 + cul1 + rbx1 -| smad3a/smad3b/114556042 [SMAD2]
* skia/skib --- the complex of ncor1 + skila + 114546671 [HDAC1_2]/114568387 [HDAC1_2] + sin3aa/114556728 [SIN3A]
* the complex of skia/skib + ncor1 + skila + 114546671 [HDAC1_2]/114568387 [HDAC1_2] + sin3aa/114556728 [SIN3A] -| smad10a/smad4a/114555571 [SMAD4]
* fmodb/fmoda -| tgfb1a group
* emp3a/114558675 [EMP3] --- tgfbr2b/tgfbr2l/114556613 [TGFBR2]
* lrrc32/nrros/114562354 [LRRC32] -> tgfb1a group (binding/association)
* tgif1 -| smad3a/smad3b/114556042 [SMAD2]
* the complex of sp1 + crebbpa group (crebbpa, crebbpb, ep300b, ep300a) => cdkn2
* fsta -| inhbab group (inhbab, inhbaa, inhbb, 114554436 [INHBB], 114551010 [INHBB])
* inhbab group -> acvr2ab group (acvr2ab, acvr2aa, acvr2b, 114548898 [ACVR2B])
* inhbab group -| tgfb1a group; ndr2/spaw/114571320 [NODAL]
* ndr2/spaw/114571320 [NODAL] -> acvr2ab group
* lft1 -| tgfb1a group; ndr2/spaw/114571320 [NODAL]
* bambia -| acvr1l group (acvr1l, acvr1, acvr1ba, 114553596 [ACVR1B])
* acvr1l group -> smad3a/smad3b/114556042 [SMAD2] (phosphorylation)
* acvr1ba/acvr1c/114553596 [ACVR1B] -> smad3a/smad3b/114556042 [SMAD2] (phosphorylation)
* the complex of smad10a/smad4a/114555571 [SMAD4] + smad3a/smad3b/114556042 [SMAD2] => pitx2

Genes
* chrd (114552503): chordin isoform X1 [K04657]
* nog1 (114569524): noggin-like [K04658]
* nog2 (114547966): noggin-2-like [K04658]
* nog3 (114548430): noggin [K04658]
* nbl1 (114553878): neuroblastoma suppressor of tumorigenicity 1 [K19558]
* grem1b (114547219): gremlin-1-like [K23318]
* grem2a (114572496): gremlin-2 [K23318]
* grem1a (114573651): gremlin-1 [K23318]
* thbs1a (114546727): thrombospondin-1-like [K16857]
* thbs1b (114573037): thrombospondin-1 [K16857]
* dcn (114549919): decorin [K04660]
* fmodb (114559420): fibromodulin-like [K08121]
* fmoda (114554599): fibromodulin-like [K08121]
* lft1 (114573736): left-right determination factor 2-like [K04668]
* fsta (114556105): LOW QUALITY PROTEIN: follistatin [K04661]
* bmp16 (114552582): bone morphogenetic protein 2 [K21283]
* admp (114565836): bone morphogenetic protein 2 [K21283]
* 114547607: bone morphogenetic protein 2 [K21283]
* bmp2b (114572770): bone morphogenetic protein 2 [K21283]
* bmp4 (114546704): bone morphogenetic protein 4 [K04662]
* bmp6 (114548846): bone morphogenetic protein 6 [K16620]
* 114554436: inhibin beta B chain [K22687]
* 114551010: inhibin beta B chain [K22687]
* inhbb (114564309): inhibin beta B chain [K22687]
* tfa (114565214): serotransferrin-like isoform X1 [K14736]
* bmp5 (114572005): bone morphogenetic protein 5 [K04663]
* bmp7b (114559034): bone morphogenetic protein 7 [K16621]
* 114554141: bone morphogenetic protein 7 [K16621]
* bmp8a (114568041): bone morphogenetic protein 8A [K16622]
* gdf5 (114554684): growth/differentiation factor 5 [K04664]
* gdf6b (114567738): growth/differentiation factor 6 [K20012]
* gdf6a (114557390): growth differentiation factor 6 [K20012]
* amh (114561697): muellerian-inhibiting factor [K04665]
* 114568210: tumor necrosis factor superfamily, member 2 [K03156]
* adamtsl7 (114573216): thrombospondin type-1 domain-containing protein 4-like [K23377]
* thsd4 (114558167): thrombospondin type-1 domain-containing protein 4 isoform X1 [K23377]
* fbn1 (114556576): fibrillin-1 [K06825]
* ltbp1 (114571722): latent-transforming growth factor beta-binding protein 1 isoform X1 [K19559]
* tgfb1a (114552362): transforming growth factor beta-1 [K13375]
* tgfb5 (114562717): transforming growth factor beta-2 [K13376]
* tgfb2 (114557393): transforming growth factor beta-2 proprotein [K13376]
* tgfb3 (114546436): transforming growth factor beta-3 proprotein [K13377]
* 114573007: transforming growth factor beta-3 [K13377]
* inhbab (114565658): inhibin beta A chain [K04667]
* inhbaa (114548903): inhibin beta A chain [K04667]
* 114571320: nodal [K04666]
* ndr2 (114548143): nodal homolog [K04666]
* spaw (114556159): nodal [K04666]
* bmpr1a (114572242): bone morphogenetic protein receptor type-1A isoform X1 [K04673; EC 2.7.11.30]
* bmpr1bb (114570926): bone morphogenetic protein receptor type-1B-like [K13578; EC 2.7.11.30]
* bmpr1ba (114555306): bone morphogenetic protein receptor type-1B [K13578; EC 2.7.11.30]
* acvr1l (114546643): activin receptor type-1-like [K04675; EC 2.7.11.30]
* acvr1 (114563841): activin receptor type-1 [K04675; EC 2.7.11.30]
* bmpr2 (114550971): bone morphogenetic protein receptor type-2 [K04671; EC 2.7.11.30]
* acvr2ab (114550865): activin receptor type-2A [K04670; EC 2.7.11.30]
* acvr2aa (114563875): activin receptor type-2A-like isoform X1 [K04670; EC 2.7.11.30]
* hjv (114557649): LOW QUALITY PROTEIN: hemojuvelin-like [K23100]
* neo1a (114561026): neogenin isoform X1 [K06766]
* tfr2 (114551755): transferrin receptor protein 2 [K23910]
* tfr1a (114565829): transferrin receptor protein 1 [K06503]
* tfr1b (114549294): transferrin receptor protein 1-like [K06503]
* rgma (114560469): repulsive guidance molecule A isoform X1 [K23096]
* rgmd (114561357): repulsive guidance molecule A-like [K23096]
* rgmb (114555602): RGM domain family member B [K06847]
* tgfbr1b (114549045): TGF-beta receptor type-1 [K04674; EC 2.7.11.30]
* tgfbr2b (114568194): TGF-beta receptor type-2 isoform X1 [K04388; EC 2.7.11.30]
* 114556613: TGF-beta receptor type-2-like isoform X1 [K04388; EC 2.7.11.30]
* tgfbr2l (114563526): TGF-beta receptor type-2-like [K04388; EC 2.7.11.30]
* emp3a (114554891): epithelial membrane protein 3-like [K26257]
* 114558675: epithelial membrane protein 3-like [K26257]
* lrrc32 (114567177): transforming growth factor beta activator LRRC32 isoform X1 [K26316]
* 114562354: transforming growth factor beta activator LRRC32-like isoform X1 [K26316]
* nrros (114548821): transforming growth factor beta activator LRRC33 [K26317]
* acvr1ba (114558805): activin receptor type-1B-like isoform X1 [K13567; EC 2.7.11.30]
* 114553596: activin receptor type-1B-like isoform X1 [K13567; EC 2.7.11.30]
* acvr2b (114565748): activin receptor type-2B [K13596; EC 2.7.11.30]
* 114548898: activin receptor type-2B-like [K13596; EC 2.7.11.30]
* acvr1c (114563656): activin receptor type-1C [K13568; EC 2.7.11.30]
* bambia (114549259): BMP and activin membrane-bound inhibitor homolog [K10162]
* smad1 (114574083): mothers against decapentaplegic homolog 1 [K04676]
* smad5 (114562894): mothers against decapentaplegic homolog 5 [K16790]
* smad9 (114567181): mothers against decapentaplegic homolog 9 [K16791]
* 114556042: mothers against decapentaplegic homolog 2 [K04500]
* smad3a (114557607): mothers against decapentaplegic homolog 3 [K23605]
* smad3b (114559543): mothers against decapentaplegic homolog 3 [K23605]
* smad10a (114568081): mothers against decapentaplegic homolog 4 [K04501]
* smad4a (114570708): mothers against decapentaplegic homolog 4 [K04501]
* 114555571: mothers against decapentaplegic homolog 4 [K04501]
* smad6b (114559730): mothers against decapentaplegic homolog 6 [K04677]
* smad6a (114557448): mothers against decapentaplegic homolog 6-like [K04677]
* smad7 (114571108): mothers against decapentaplegic homolog 7 [K19631]
* smurf2 (114569505): E3 ubiquitin-protein ligase SMURF2 isoform X1 [K04678; EC 2.3.2.26]
* smurf1 (114569633): E3 ubiquitin-protein ligase SMURF1 isoform X1 [K04678; EC 2.3.2.26]
* 114571256: E3 ubiquitin-protein ligase SMURF2-like [K04678; EC 2.3.2.26]
* zfyve9a (114564761): zinc finger FYVE domain-containing protein 9 [K04679]
* zfyve16 (114571217): zinc finger FYVE domain-containing protein 16-like [K04679]
* zfyve9b (114561631): zinc finger FYVE domain-containing protein 9-like [K04679]
* rbx1 (114569772): E3 ubiquitin-protein ligase RBX1 [K03868; EC 2.3.2.32]
* cul1 (114549315): cullin-1 [K03347]
* skp1 (114567245): S-phase kinase-associated protein 1 [K03094]
* mapk3 (114569468): mitogen-activated protein kinase 1-like [K04371; EC 2.7.11.24]
* mapk1 (114555749): mitogen-activated protein kinase 1 [K04371; EC 2.7.11.24]
* 114558364: rho-related GTP-binding protein RhoA-D [K04513]
* 114558365: rho-related GTP-binding protein RhoA-C-like [K04513]
* rhoaa (114558700): rho-related GTP-binding protein RhoA-C [K04513]
* rhoab (114558914): rho-related GTP-binding protein RhoA-B-like [K04513]
* rhoca (114553635): rho-related GTP-binding protein RhoA-D-like [K04513]
* 114553877: rho-related GTP-binding protein RhoA-B [K04513]
* rock1 (114565008): rho-associated protein kinase 1 isoform X1 [K04514; EC 2.7.11.39]
* ppp2r1bb (114553318): serine\/threonine-protein phosphatase 2A 65 kDa regulatory subunit A beta isoform [K03456]
* ppp2cab (114566770): serine/threonine-protein phosphatase 2A catalytic subunit alpha isoform [K04382; EC 3.1.3.16]
* 114555270: serine/threonine-protein phosphatase 2A catalytic subunit beta isoform [K04382; EC 3.1.3.16]
* 114562339: serine/threonine-protein phosphatase 2A catalytic subunit alpha isoform isoform X1 [K04382; EC 3.1.3.16]
* rps6kb1b (114552495): ribosomal protein S6 kinase beta-1-like [K04688; EC 2.7.11.1]
* rps6kb1a (114566849): ribosomal protein S6 kinase beta-1 isoform X1 [K04688; EC 2.7.11.1]
* 114571970: ribosomal protein S6 kinase beta-2-like isoform X1 [K04688; EC 2.7.11.1]
* hamp (114556939): hepcidin [K23106]
* 114556991: hepcidin-like [K23106]
* 114557338: hepcidin-like [K23106]
* id1 (114554346): DNA-binding protein inhibitor ID-1-like [K04680]
* 114556322: uncharacterized protein LOC114556322 [K04680]
* id2a (114546878): DNA-binding protein inhibitor ID-2 [K17693]
* id3 (114546850): DNA-binding protein inhibitor ID-3 [K17694]
* id4 (114557260): DNA-binding protein inhibitor ID-4-like [K17695]
* rbl1 (114554690): retinoblastoma-like protein 1 [K04681]
* rbl2 (114561085): retinoblastoma-like protein 2 [K04681]
* 114566169: transcription factor E2F4/5 [K04682]
* e2f4 (114560148): transcription factor E2F4 [K04682]
* e2f5 (114564958): transcription factor E2F4/5 [K04682]
* tfdp1a (114563871): transcription factor Dp-1 [K04683]
* crebbpa (114565696): CREB-binding protein-like isoform X1 [K04498; EC 2.3.1.48]
* crebbpb (114568976): CREB-binding protein isoform X1 [K04498; EC 2.3.1.48]
* ep300b (114569286): histone acetyltransferase p300-like [K04498; EC 2.3.1.48]
* ep300a (114547784): LOW QUALITY PROTEIN: histone acetyltransferase p300-like [K04498; EC 2.3.1.48]
* sp1 (114554650): transcription factor Sp1 isoform X1 [K04684]
* skila (114565159): ski-like protein isoform X1 [K18499]
* skia (114558701): ski oncogene [K26503]
* skib (114554177): ski oncogene-like [K26503]
* sin3aa (114560820): paired amphipathic helix protein Sin3a isoform X1 [K11644]
* 114556728: paired amphipathic helix protein Sin3a-like [K11644]
* 114546671: histone deacetylase 1 isoform X1 [K06067; EC 3.5.1.98]
* 114568387: probable histone deacetylase 1-B [K06067; EC 3.5.1.98]
* ncor1 (114567299): nuclear receptor corepressor 1 [K04650]
* tgif1 (114549277): homeobox protein TGIF1-like isoform X1 [K19383]
* 114565462: Myc proto-oncogene protein [K04377]
* myca (114549120): myc proto-oncogene protein isoform X1 [K04377]
* cdkn2 (114567514): cyclin-dependent kinase inhibitor 2B [K04685]
* pitx2 (114563155): pituitary homeobox 2 isoform X1 [K04686]

Compounds on the reference map, across all species
Fe3+

This pathway is TGF-beta signaling pathway - Perca flavescens (yellow perch).
KEGG pathway pflv04350
Class: Environmental Information Processing > Signal transduction

The transforming growth factor-beta (TGF-beta) family members, which include TGF-betas, activins and bone morphogenetic proteins (BMPs), are structurally related secreted cytokines found in species ranging from worms and insects to mammals. A wide spectrum of cellular functions such as proliferation, apoptosis, differentiation and migration are regulated by TGF-beta family members. TGF-beta family member binds to the Type II receptor and recruits Type I, whereby Type II receptor phosphorylates and activates Type I. The Type I receptor, in turn, phosphorylates receptor-activated Smads ( R-Smads: Smad1, Smad2, Smad3, Smad5, and Smad8). Once phosphorylated, R-Smads associate with the co-mediator Smad, Smad4, and the heteromeric complex then translocates into the nucleus. In the nucleus, Smad complexes activate specific genes through cooperative interactions with other DNA-binding and coactivator (or co-repressor) proteins.

Related pathways
* MAPK signaling pathway; Cell cycle; Ubiquitin mediated proteolysis; Apoptosis
